L-lysine degradation via saccharopine pathway in Pontibacillus yanchengensis Y32

Class: Amino-acid degradation. Proteins placed by automatic annotation (unreviewed entries).

Sub-pathway: glutaryl-CoA from L-lysine
Step 6 of 6: dihydrolipoyllysine-residue succinyltransferase (EC 2.3.1.61). Genes: N782_02600 (A0A0A2TA57)
  N(6)-[(R)-dihydrolipoyl]-L-lysyl-[protein] + succinyl-CoA = N(6)-[(R)-S(8)-succinyldihydrolipoyl]-L-lysyl-[protein] + CoA [RHEA:15213]
